Pathway: alpha-Linolenic acid metabolism - Tardibacter chloracetimidivorans
KEGG pathway sphj00592
Organism: Tardibacter chloracetimidivorans (Prokaryotes > Bacteria > Alphaproteobacteria > Tardibacter)
Derived from the reference map by orthology, which does not show that the pathway is active here.
Class: Metabolism > Lipid metabolism

Reactions:
* 3-Oxo-OPC8-CoA => OPC6-CoA. OPC6-CoA + Acetyl-CoA <=> CoA + 3-Oxo-OPC8-CoA (R07891, EC 2.3.1.16). Catalysed by acetyl-CoA acyltransferase: BSL82_08720.
* 3-Oxo-OPC6-CoA => OPC4-CoA. OPC4-CoA + Acetyl-CoA <=> CoA + 3-Oxo-OPC6-CoA (R07895, EC 2.3.1.16). Catalysed by acetyl-CoA acyltransferase: BSL82_08720.
* 3-Oxo-OPC4-CoA => (+)-7-Isojasmonic acid CoA. (+)-7-Isojasmonic acid CoA + Acetyl-CoA <=> CoA + 3-Oxo-OPC4-CoA (R07899, EC 2.3.1.16). Catalysed by acetyl-CoA acyltransferase: BSL82_08720.
